Organism: Ruoffia halotolerans. Proteins placed by automatic annotation (unreviewed entries).

Sub-pathway: sn-glycerol 3-phosphate from glycerol
Step 1 of 1: glycerol kinase (EC 2.7.1.30). Genes: glpK (HW423_00415, A0A839A2T1), glpK (HW423_09095, A0A839A6S1)
  glycerol + ATP = sn-glycerol 3-phosphate + ADP + H(+) [RHEA:21644]

Pathway: glycerol degradation via glycerol kinase pathway (polyol metabolism) in Ruoffia halotolerans.
